Organism: Nelumbo nucifera
Source: SacredlotusCyc enzyme list, placed on PMN pathways by enzyme name (computationally predicted pathway/genome database)

Steps:
1. L-glutamine + H2O => L-glutamate + ammonia + H+ (EC 3.5.1.38, 3.5.1.2)
   enzyme: glutaminase, encoded by LOC104592217, LOC104586381, LOC104592689, LOC104610836, LOC104611000, LOC104611350, LOC104600364, LOC104600724, LOC104600938, LOC104601541, LOC104588239, LOC104589866, LOC104602575, LOC104602639, LOC104602751, LOC104594001, LOC104594765, LOC104594827, LOC104588652, LOC104594925, LOC104595045, LOC104597928, LOC104604004, LOC104604125, LOC104607875, LOC104605125, LOC104605553, LOC104605559, LOC104605976, LOC104608423

Genes (30): LOC104592217, LOC104586381, LOC104592689, LOC104610836, LOC104611000, LOC104611350, LOC104600364, LOC104600724, LOC104600938, LOC104601541, LOC104588239, LOC104589866, LOC104602575, LOC104602639, LOC104602751, LOC104594001, LOC104594765, LOC104594827, LOC104588652, LOC104594925, LOC104595045, LOC104597928, LOC104604004, LOC104604125, LOC104607875, LOC104605125, LOC104605553, LOC104605559, LOC104605976, LOC104608423

This is the pathway L-glutamine degradation I

Identifier: GLUTAMINDEG-PWY
Pathway class: L-glutamine Degradation
Linked pathways: L-glutamate -> L-glutamate degradation II
Evidence in the reference record: experimental

Summary (from the reference record of this pathway):
General Background

L-glutamine is the amino group donor for many cellular biosynthetic reactions and serves as a storage reservoir of ammonia, playing an important role in nitrogen metabolism. In eukaryotes, L-glutamine is converted to L-glutamate by glutaminase, the enzyme responsible for L-glutamine catabolism. In plants, bacteria, and archaea, L-glutamine can also be converted to L-glutamate by the reversible glutamate synthase reaction, also known as GOGAT for glutamine: α-oxoglutarate aminotransferase (see pathway glutamine degradation II). [Voet04, Gottschalk86]

About This Pathway

Wild-type Escherichia coli K-12 grows only poorly on L-glutamine as the sole source of carbon, although mutants that gain the ability to utilize L-glutamine can be isolated easily [PMID 6115851]. In contrast, L-glutamine supports rapid growth as the sole source of nitrogen, although growth is biphasic with a transition in mid-log phase [PMID 12218022]. No mutants unable to utilize L-glutamine as the sole source of nitrogen have been identified.

Two enzymes able to degrade L-glutamine, glutaminase and glutaminase B, were purified from Escherichia coli B; no mutants were identified at the time, and thus the identity of the genes encoding them has not been established. Recently, two genes encoding glutaminases with properties resembling those of glutaminase A and B have been identified in Escherichia coli K-12 [PMID 18459799]. Reviewed in Reitzer, L., Catabolism of Amino Acids and Related Compounds, Module 3.4.7 [ECOSAL].
